Organism: Elaeis guineensis
Source: OilpalmCyc enzyme list, placed on PMN pathways by enzyme name (computationally predicted pathway/genome database)

Steps:
1. acetyl-CoA + L-glutamate => N-acetyl-L-glutamate + coenzyme A + H+ (EC 2.3.1.1)
   enzyme: N-acetylglutamate synthase, encoded by p5.00_sc00084_p0069, p5.00_sc00090_p0005, p5.00_sc00090_p0006, p5.00_sc00090_p0007, p5.00_sc00090_p0056, p5.00_sc00433_p0004, p5.00_sc00099_p0081
2. N-acetyl-L-glutamate + ATP => N-acetylglutamyl-phosphate + ADP (EC 2.7.2.8)
   enzyme: acetylglutamate kinase, encoded by p5.00_sc00071_p0118, p5.00_sc00205_p0003, p5.00_sc00281_p0003, p5.00_sc00032_p0120
3. H+ + N-acetylglutamyl-phosphate + NADPH => N-acetyl-L-glutamate 5-semialdehyde + NADP+ + phosphate (EC 1.2.1.38)
   enzyme: N-acetylglutamylphosphate reductase, encoded by p5.00_sc00030_p0007
4. L-glutamate + N-acetyl-L-glutamate 5-semialdehyde <=> N-acetyl-L-ornithine + 2-oxoglutarate (EC 2.6.1.11)
   enzyme: N-acetylornithine aminotransferase, encoded by p5.00_sc00240_p0010, p5.00_sc00033_p0038
5. N-acetyl-L-ornithine + H2O => L-ornithine + acetate (EC 3.5.1.16)
   enzyme: acetylornithine deacetylase, encoded by p5.00_sc00002_p0100

Genes (15): p5.00_sc00084_p0069, p5.00_sc00090_p0005, p5.00_sc00090_p0006, p5.00_sc00090_p0007, p5.00_sc00090_p0056, p5.00_sc00433_p0004, p5.00_sc00099_p0081, p5.00_sc00071_p0118, p5.00_sc00205_p0003, p5.00_sc00281_p0003, p5.00_sc00032_p0120, p5.00_sc00030_p0007, p5.00_sc00240_p0010, p5.00_sc00033_p0038, p5.00_sc00002_p0100

The pathway described above is: L-ornithine biosynthesis I

Identifier: GLUTORN-PWY
Pathway class: L-Ornithine Biosynthesis
Part of: L-arginine biosynthesis I (via L-ornithine)
Evidence in the reference record: experimental

Summary (from the reference record of this pathway):
The non-protein amino acid ornithine is an important precursor involved in the biosynthesis of several compounds including arginine and proline, and polyamines. In plants ornithine is believed to be synthesized from glutamate via acetylated intermediates [PMID 16122935]. Two alternative routes have been proposed, the liner pathway (depicted here), and the cyclic pathway (arginine biosynthesis II (acetyl cycle)). In the linear pathway, acetylornithine deacetylase (NAOD) is required for releasing ornithine from acetylornithine in the last step. NAOD activity has not been reported in plants however putative acetylornithine deacetlyase coding genes exist in plants [PMID 16122935].
